Taurine biosynthesis in Theropithecus gelada

Class: Organosulfur biosynthesis. Proteins placed by automatic annotation (unreviewed entries).

Sub-pathway: hypotaurine from L-cysteine
Step 1 of 2: cysteine dioxygenase (EC 1.13.11.20). Genes: CDO1 (A0A8D2F4M7)
  L-cysteine + O2 = 3-sulfino-L-alanine + H(+) [RHEA:20441]
